# ABC transporters - Coffea arabica (coffee)
KEGG pathway carb02010
Organism: Coffea arabica (coffee) (Eukaryotes > Plants > Eudicots > Madder family)
The steps and any description are KEGG's general ones. This genome's genes are matched to them by orthology.
Only part of this genome's gene assignments is listed here.
Class: Environmental Information Processing > Membrane transport

Genes
* 113730111: ABC transporter B family member 28-like isoform X1 [K05657]
* 113695559: ABC transporter B family member 1 [K05658; EC 7.6.2.2]
* 113698731: ABC transporter B family member 15 isoform X1 [K05658; EC 7.6.2.2]
* 113712394: ABC transporter B family member 13 isoform X1 [K05658; EC 7.6.2.2]
* 113717338: ABC transporter B family member 11-like [K05658; EC 7.6.2.2]
* 113719599: ABC transporter B family member 11 [K05658; EC 7.6.2.2]
* 113725520: ABC transporter B family member 20 [K05658; EC 7.6.2.2]
* 113730538: ABC transporter B family member 20-like [K05658; EC 7.6.2.2]
* 113735979: ABC transporter B family member 11-like [K05658; EC 7.6.2.2]
* 140010338: ABC transporter B family member 19 [K05658; EC 7.6.2.2]
* 113731658: ABC transporter B family member 25, mitochondrial-like [K05662]
* 113690229: ABC transporter G family member 10-like [K05681]
* 113699435: ABC transporter G family member STR2-like [K05681]
* 113704116: ABC transporter G family member 14-like [K05681]
* 113707195: ABC transporter G family member 14 [K05681]
* 113711753: ABC transporter G family member 25-like [K05681]
* 113713631: ABC transporter G family member 25 [K05681]
* 113719272: ABC transporter G family member 7 [K05681]
* 113728750: ABC transporter G family member 1-like [K05681]
* 113730564: ABC transporter G family member 6-like [K05681]
* 113734343: ABC transporter G family member STR-like [K05681]
* 113737838: ABC transporter G family member STR-like [K05681]
* 113739972: ABC transporter G family member 11 [K05681]
* 113742161: ABC transporter G family member 11-like [K05681]
* 140008375: ABC transporter G family member 22-like isoform X1 [K05681]
* 140009267: ABC transporter G family member 20-like [K05681]
* 113702985: ABC transporter G family member 32 isoform X1 [K08711]
* 113703681: pleiotropic drug resistance protein 1 [K08711]
* 113703978: pleiotropic drug resistance protein 1-like [K08711]
* 113730491: ABC transporter G family member 31-like isoform X1 [K08711]
* 113730694: pleiotropic drug resistance protein 2 [K08711]
* 113733018: pleiotropic drug resistance protein 3-like isoform X1 [K08711]
* 113742142: pleiotropic drug resistance protein 1-like [K08711]
* 140005910: pleiotropic drug resistance protein 1-like [K08711]
